Organism: Ectopseudomonas chengduensis. Proteins placed by automatic annotation (unreviewed entries).

Sub-pathway: CO(2) and NH(3) from urea (urease route)
Step 1 of 1: urease (EC 3.5.1.5). Genes: ureB (SAMN05216576_11126, A0A1G6S423), ureC (SAMN05216576_11125, A0A1G6S453), ureA (SAMN05216576_11129, A0A1G6S505)
  urea + 2 H2O + H(+) = hydrogencarbonate + 2 NH4(+) [RHEA:20557]

Pathway: urea degradation (nitrogen metabolism) in Ectopseudomonas chengduensis.
